Glyma.20G172100 targets
Glycine max, PlantRegMap

Method: promoter motif matches that lie in conserved elements or pass the FunTFBS conservation filter

Targets with a functional binding site (FunTFBS) (50):
Glyma.14G073000 Glyma.19G198000 Glyma.18G200100 Glyma.14G129600 Glyma.18G019300 Glyma.06G031300 Glyma.18G009800 Glyma.16G150500 Glyma.13G225700 Glyma.05G082400 Glyma.U005100 Glyma.15G267000 Glyma.06G209000 Glyma.14G069400 Glyma.U015300 Glyma.20G128500 Glyma.16G202500 Glyma.16G084700 Glyma.02G298300 Glyma.15G037700 Glyma.18G050900 Glyma.08G137200 Glyma.06G316300 Glyma.17G242500 Glyma.02G246800
Glyma.17G041200 Glyma.05G009700 Glyma.05G002700 Glyma.09G151900 Glyma.08G123000 Glyma.08G066300 Glyma.15G044100 Glyma.15G067300 Glyma.13G246600 Glyma.17G133100 Glyma.19G232400 Glyma.09G280100 Glyma.16G069300 Glyma.08G159900 Glyma.11G113100 Glyma.12G049300 Glyma.19G002900 Glyma.09G070600 Glyma.07G235400 Glyma.13G329900 Glyma.04G150700 Glyma.02G243300 Glyma.03G234800 Glyma.04G226700 Glyma.10G165400

Targets with a motif in a conserved element (307):
Glyma.01G074900, Glyma.01G082000, Glyma.01G098200, Glyma.01G098300, Glyma.01G117600, Glyma.01G169000, Glyma.01G175700, Glyma.01G177600, Glyma.01G213900, Glyma.01G238500, Glyma.02G002200, Glyma.02G007900, Glyma.02G008400, Glyma.02G015900, Glyma.02G050800, Glyma.02G060200, Glyma.02G094200, Glyma.02G132500, Glyma.02G143100, Glyma.02G144200, Glyma.02G149600, Glyma.02G163300, Glyma.02G187900, Glyma.02G200800, Glyma.02G219800,
Glyma.02G241000, Glyma.02G248800, Glyma.02G261600, Glyma.03G014800, Glyma.03G028800, Glyma.03G036000, Glyma.03G042000, Glyma.03G060000, Glyma.03G061600, Glyma.03G098500, Glyma.03G108800, Glyma.03G195800, Glyma.03G208600, Glyma.03G212000, Glyma.03G257800, Glyma.04G008500, Glyma.04G023000, Glyma.04G032000, Glyma.04G051600, Glyma.04G056400, Glyma.04G081800, Glyma.04G091200, Glyma.04G173100, Glyma.04G216100, Glyma.04G222800,
Glyma.04G251400, Glyma.04G254100, Glyma.05G007100, Glyma.05G008700, Glyma.05G020000, Glyma.05G027900, Glyma.05G040500, Glyma.05G049200, Glyma.05G051000, Glyma.05G092100, Glyma.05G097700, Glyma.05G115200, Glyma.05G117700, Glyma.05G122900, Glyma.05G152300, Glyma.05G155400, Glyma.05G184400, Glyma.05G190900, Glyma.05G233700, Glyma.06G033300, Glyma.06G067700, Glyma.06G083500, Glyma.06G092900, Glyma.06G106900, Glyma.06G111300,
Glyma.06G125100, Glyma.06G138100, Glyma.06G144300, Glyma.06G153500, Glyma.06G155200, Glyma.06G160000, Glyma.06G168100, Glyma.06G197700, Glyma.06G217700, Glyma.06G221600, Glyma.06G285900, Glyma.06G290200, Glyma.06G295300, Glyma.07G021300, Glyma.07G025600, Glyma.07G049300, Glyma.07G074900, Glyma.07G088400, Glyma.07G129000, Glyma.07G134100, Glyma.07G148900, Glyma.07G198300, Glyma.07G212400, Glyma.08G008200, Glyma.08G044200,
Glyma.08G048000, Glyma.08G048800, Glyma.08G055900, Glyma.08G078000, Glyma.08G122400, Glyma.08G138700, Glyma.08G150000, Glyma.08G184500, Glyma.08G243400, Glyma.08G290800, Glyma.08G297700, Glyma.08G335900, Glyma.08G347000, Glyma.09G003700, Glyma.09G027100, Glyma.09G051100, Glyma.09G067800, Glyma.09G068200, Glyma.09G094100, Glyma.09G113500, Glyma.09G116400, Glyma.09G120000, Glyma.09G149500, Glyma.09G149800, Glyma.09G160600,
Glyma.09G169200, Glyma.09G180600, Glyma.09G183000, Glyma.09G195500, Glyma.09G227400, Glyma.10G008600, Glyma.10G016300, Glyma.10G024300, Glyma.10G025400, Glyma.10G040300, Glyma.10G050100, Glyma.10G070000, Glyma.10G098800, Glyma.10G125700, Glyma.10G136300, Glyma.10G137600, Glyma.10G147200, Glyma.10G173800, Glyma.10G183700, Glyma.10G192500, Glyma.10G218700, Glyma.10G219600, Glyma.10G240700, Glyma.10G241200, Glyma.10G248500,
Glyma.10G294900, Glyma.11G028000, Glyma.11G053300, Glyma.11G068000, Glyma.11G069000, Glyma.11G071900, Glyma.11G086900, Glyma.11G093200, Glyma.11G122900, Glyma.11G124700, Glyma.11G138500, Glyma.11G159900, Glyma.11G179800, Glyma.11G198500, Glyma.11G237600, Glyma.11G238000, Glyma.12G005200, Glyma.12G009400, Glyma.12G013100, Glyma.12G014600, Glyma.12G110400, Glyma.12G116800, Glyma.12G163100, Glyma.12G174700, Glyma.12G208600,
Glyma.12G215300, Glyma.12G225800, Glyma.12G238800, Glyma.13G011500, Glyma.13G011700, Glyma.13G012900, Glyma.13G013500, Glyma.13G015600, Glyma.13G019400, Glyma.13G020000, Glyma.13G020900, Glyma.13G023200, Glyma.13G031100, Glyma.13G052400, Glyma.13G080000, Glyma.13G088400, Glyma.13G107400, Glyma.13G124700, Glyma.13G157200, Glyma.13G186100, Glyma.13G192200, Glyma.13G193800, Glyma.13G234700, Glyma.13G275100, Glyma.13G275200,
Glyma.13G324900, Glyma.13G336800, Glyma.13G339400, Glyma.13G346100, Glyma.14G007000, Glyma.14G051200, Glyma.14G056000, Glyma.14G056100, Glyma.14G067700, Glyma.14G088300, Glyma.14G103000, Glyma.14G106100, Glyma.14G152800, Glyma.14G153800, Glyma.14G158800, Glyma.14G167800, Glyma.14G170400, Glyma.14G171800, Glyma.14G220400, Glyma.15G004600, Glyma.15G028200, Glyma.15G030000, Glyma.15G037500, Glyma.15G041500, Glyma.15G065400,
Glyma.15G093100, Glyma.15G132900, Glyma.15G136400, Glyma.15G157100, Glyma.15G223800, Glyma.15G230500, Glyma.15G232200, Glyma.15G241200, Glyma.15G270000, Glyma.15G270100, Glyma.15G272600, Glyma.16G005200, Glyma.16G020100, Glyma.16G035100, Glyma.16G042900, Glyma.16G068700, Glyma.16G071700, Glyma.16G106400, Glyma.16G126200, Glyma.16G153700, Glyma.16G210100, Glyma.17G019600, Glyma.17G039400, Glyma.17G051900, Glyma.17G066700,
Glyma.17G107000, Glyma.17G116900, Glyma.17G121500, Glyma.17G127900, Glyma.17G144900, Glyma.17G162100, Glyma.17G166600, Glyma.17G186400, Glyma.17G210700, Glyma.17G228800, Glyma.17G255200, Glyma.17G259300, Glyma.18G008900, Glyma.18G012100, Glyma.18G018100, Glyma.18G044000, Glyma.18G044200, Glyma.18G052500, Glyma.18G071000, Glyma.18G089900, Glyma.18G109100, Glyma.18G133300, Glyma.18G154800, Glyma.18G158400, Glyma.18G171700,
Glyma.18G215200, Glyma.19G022400, Glyma.19G056400, Glyma.19G089200, Glyma.19G094100, Glyma.19G139200, Glyma.19G202800, Glyma.19G215200, Glyma.19G223400, Glyma.19G224000, Glyma.19G256300, Glyma.19G261800, Glyma.20G007500, Glyma.20G020600, Glyma.20G020700, Glyma.20G056100, Glyma.20G087200, Glyma.20G089100, Glyma.20G097700, Glyma.20G117400, Glyma.20G131700, Glyma.20G136000, Glyma.20G145600, Glyma.20G153100, Glyma.20G172100,
Glyma.20G176200, Glyma.20G186500, Glyma.20G192900, Glyma.20G200500, Glyma.20G216300, Glyma.20G216500, Glyma.20G244700
